Selenocompound metabolism - Tetraodon nigroviridis (spotted green pufferfish)
KEGG pathway tng00450
Organism: Tetraodon nigroviridis (spotted green pufferfish) (Eukaryotes > Animals > Fishes > other Teleostei)
The steps and any description are KEGG's general ones. This genome's genes are matched to them by orthology.
Only part of this genome's gene assignments is listed here.
Class: Metabolism > Metabolism of other amino acids

## Reactions
L-Selenocysteine => L-Alanine + Hydrogen selenide. L-Selenocysteine + Reduced acceptor <=> Hydrogen selenide + L-Alanine + Acceptor (R03599, EC 4.4.1.16). Catalysed by selenocysteine lyase: GSTEN00013738G001.
Hydrogen selenide => Selenophosphoric acid. ATP + Hydrogen selenide + H2O <=> AMP + Selenophosphoric acid + Orthophosphate (R03595, EC 2.7.9.3). Catalysed by selenide, water dikinase: GSTEN00012387G001, GSTEN00033311G001.
O-Phosphoseryl-tRNA(Sec) + Selenophosphoric acid => L-Selenocysteinyl-tRNA(Sec). O-Phosphoseryl-tRNA(Sec) + Selenophosphoric acid + H2O <=> L-Selenocysteinyl-tRNA(Sec) + 2 Orthophosphate (R08224, EC 2.9.1.2). Catalysed by O-phospho-L-seryl-tRNASec:L-selenocysteinyl-tRNA synthase: GSTEN00021373G001.
Selenate => Adenylyl selenate. ATP + Selenate <=> Diphosphate + Adenylyl selenate (R04929, EC 2.7.7.4). Catalysed by 3'-phosphoadenosine 5'-phosphosulfate synthase: GSTEN00024920G001, GSTEN00033455G001.
Se-Methyl-L-selenocysteine => Methaneselenol. Se-Methyl-L-selenocysteine + H2O <=> Pyruvate + Ammonia + Methaneselenol (R09366, EC 4.4.1.1, 4.4.1.13). Catalysed by kynurenine---oxoglutarate transaminase / cysteine-S-conjugate beta-lyase / glutamine---phenylpyruvate transaminase: GSTEN00014385G001, GSTEN00025714G001; cystathionine gamma-lyase: GSTEN00019855G001.
Se-Methyl-L-selenocysteine => Methylselenopyruvate. Se-Methyl-L-selenocysteine + 4-Methylthio-2-oxobutanoic acid <=> Methylselenopyruvate + L-Methionine (R09373, EC 2.6.1.-). Catalysed by kynurenine---oxoglutarate transaminase / cysteine-S-conjugate beta-lyase / glutamine---phenylpyruvate transaminase: GSTEN00014385G001, GSTEN00025714G001.
L-Selenocystathionine => Selenohomocysteine. L-Selenocystathionine + H2O <=> Selenohomocysteine + Ammonia + Pyruvate (R04941, EC 4.4.1.13). Catalysed by kynurenine---oxoglutarate transaminase / cysteine-S-conjugate beta-lyase / glutamine---phenylpyruvate transaminase: GSTEN00014385G001, GSTEN00025714G001.
Selenohomocysteine => L-Selenomethionine. Selenohomocysteine + 5-Methyltetrahydropteroyltri-L-glutamate <=> L-Selenomethionine + Tetrahydropteroyltri-L-glutamate (R09365, EC 2.1.1.13). Catalysed by 5-methyltetrahydrofolate--homocysteine methyltransferase: GSTEN00010412G001, GSTEN00011776G001.
L-Selenomethionine => Methaneselenol. L-Selenomethionine + H2O <=> Methaneselenol + Ammonia + 2-Oxobutanoate (R04770, EC 4.4.1.1). Catalysed by cystathionine gamma-lyase: GSTEN00019855G001.
L-Selenomethionine => Selenomethionyl-tRNA(Met). ATP + L-Selenomethionine + tRNA(Met) <=> AMP + Diphosphate + Selenomethionyl-tRNA(Met) (R04773, EC 6.1.1.10). Catalysed by methionyl-tRNA synthetase: GSTEN00013574G001, GSTEN00029280G001.
Selenite => Hydrogen selenide. Hydrogen selenide + 3 NADP+ + 3 H2O <=> Selenite + 3 NADPH + 5 H+ (R03596, EC 1.8.1.9). Catalysed by thioredoxin reductase (NADPH): GSTEN00014154G001, GSTEN00031088G001.
L-Seryl-tRNA(Sec) => O-Phosphoseryl-tRNA(Sec). L-Seryl-tRNA(Sec) + ATP <=> O-Phosphoseryl-tRNA(Sec) + ADP (R08223, EC 2.7.1.164). Catalysed by O-phosphoseryl-tRNA(Sec) kinase: GSTEN00012528G001.
Methylselenic acid => Methaneselenol. 2 NADPH + 2 H+ + Methylselenic acid <=> 2 NADP+ + 2 H2O + Methaneselenol (R09372, EC 1.8.1.9). Catalysed by thioredoxin reductase (NADPH): GSTEN00014154G001, GSTEN00031088G001.
